A KEGG organism pathway
Organism: Clostridium intestinale (Prokaryotes > Bacteria > Clostridia > Clostridium)
Genes are placed on KEGG's reference pathway by orthology. The organism may not use every step.
Only part of this genome's gene assignments is listed here.

[Reactions]
* 1-Phosphatidyl-D-myo-inositol => Inositol 1-phosphate. 1-Phosphatidyl-D-myo-inositol + H2O <=> Inositol 1-phosphate + 1,2-Diacyl-sn-glycerol (R03332, EC 3.1.4.3). Catalysed by phospholipase C: HZF06_06105.
* Glycerone phosphate => D-Glyceraldehyde 3-phosphate. D-Glyceraldehyde 3-phosphate <=> Glycerone phosphate (R01015, EC 5.3.1.1). Catalysed by triosephosphate isomerase (TIM): HZF06_03680, HZF06_05160.

The pathway described above: Inositol phosphate metabolism - Clostridium intestinale
KEGG pathway cint00562
Class: Metabolism > Carbohydrate metabolism
